Pathway: Glycerophospholipid metabolism - Martelella endophytica
KEGG pathway mey00564
Organism: Martelella endophytica (Prokaryotes > Bacteria > Alphaproteobacteria > Martelella)
The steps and any description are KEGG's general ones. This genome's genes are matched to them by orthology.
Class: Metabolism > Lipid metabolism

Phosphatidylethanolamine (PE) biosynthesis, PA => PS => PE (module M00093, partly present)
Step 1: Phosphatidate => CDP-diacylglycerol. Reaction R01799. No gene is listed for this step.
Step 2: CDP-diacylglycerol => Phosphatidylserine. CDP-diacylglycerol + L-Serine <=> CMP + Phosphatidylserine (R01800, EC 2.7.8.8). Catalysed by CDP-diacylglycerol---serine O-phosphatidyltransferase: TM49_14495.
Step 3: Phosphatidylserine => Phosphatidylethanolamine. Phosphatidylserine <=> Phosphatidylethanolamine + CO2 (R02055, EC 4.1.1.65). Catalysed by phosphatidylserine decarboxylase: TM49_14500.

Further reactions
  1,2-Diacyl-sn-glycerol => Phosphatidate. ATP + 1,2-Diacyl-sn-glycerol <=> ADP + Phosphatidate (R02240, EC 2.7.1.107). Catalysed by diacylglycerol kinase (ATP): TM49_13205.
  1,2-Diacyl-sn-glycerol => Diacylglycerylhomoserine. 1,2-Diacyl-sn-glycerol + S-Adenosyl-L-methionine <=> Diacylglycerylhomoserine + 5'-Methylthioadenosine (R09072). Catalysed by S-adenosylmethionine-diacylglycerol 3-amino-3-carboxypropyl transferase: TM49_13370.
  Diacylglycerylhomoserine => Diacylglyceryl-N,N,N-trimethylhomoserine. Diacylglycerylhomoserine + 3 S-Adenosyl-L-methionine <=> Diacylglyceryl-N,N,N-trimethylhomoserine + 3 S-Adenosyl-L-homocysteine (R09073). Catalysed by S-adenosylmethionine-diacylgycerolhomoserine-N-methlytransferase: TM49_13375.
  sn-Glycero-3-phosphocholine => sn-Glycerol 3-phosphate + Choline. sn-Glycero-3-phosphocholine + H2O <=> Choline + sn-Glycerol 3-phosphate (R01030, EC 3.1.4.46). Catalysed by glycerophosphoryl diester phosphodiesterase: TM49_08370.
  sn-Glycerol 3-phosphate <=> Glycerone phosphate. sn-Glycerol 3-phosphate + NAD+ <=> Glycerone phosphate + NADH + H+ (R00842, EC 1.1.1.94). Catalysed by glycerol-3-phosphate dehydrogenase (NAD(P)+): TM49_21675.
  1-Acyl-sn-glycerol 3-phosphate => Phosphatidate. Phosphatidate + CoA <=> 1-Acyl-sn-glycerol 3-phosphate + Acyl-CoA (R02241, EC 2.3.1.51). Catalysed by 1-acyl-sn-glycerol-3-phosphate acyltransferase: TM49_20385.
  sn-Glycerol 3-phosphate <=> Glycerone phosphate. sn-Glycerol 3-phosphate + NADP+ <=> Glycerone phosphate + NADPH + H+ (R00844, EC 1.1.1.94). Catalysed by glycerol-3-phosphate dehydrogenase (NAD(P)+): TM49_21675.
  sn-Glycerol 3-phosphate <=> Glycerone phosphate. sn-Glycerol 3-phosphate + FAD <=> Glycerone phosphate + FADH2 (R00848, EC 1.1.5.3). Catalysed by glycerol-3-phosphate dehydrogenase: TM49_02230.
  sn-Glycerol 3-phosphate => 1-Acyl-sn-glycerol 3-phosphate. Acyl phosphate + sn-Glycerol 3-phosphate <=> 1-Acyl-sn-glycerol 3-phosphate + Orthophosphate (R12241, EC 2.3.1.275). Catalysed by acyl phosphate:glycerol-3-phosphate acyltransferase: TM49_21445.
  Ethanolamine <=> Acetaldehyde. Ethanolamine <=> Acetaldehyde + Ammonia (R00749, EC 4.3.1.7). Catalysed by ethanolamine ammonia-lyase large subunit: TM49_08505, TM49_09730; ethanolamine ammonia-lyase small subunit: TM49_08510, TM49_09735.
  sn-Glycero-3-phosphoethanolamine => Ethanolamine + sn-Glycerol 3-phosphate. sn-Glycero-3-phosphoethanolamine + H2O <=> Ethanolamine + sn-Glycerol 3-phosphate (R01470, EC 3.1.4.46). Catalysed by glycerophosphoryl diester phosphodiesterase: TM49_08370.
  CDP-diacylglycerol => Phosphatidylglycerophosphate. CDP-diacylglycerol + sn-Glycerol 3-phosphate <=> CMP + Phosphatidylglycerophosphate (R01801, EC 2.7.8.5). Catalysed by CDP-diacylglycerol---glycerol-3-phosphate 3-phosphatidyltransferase: TM49_15335.
  Phosphatidylglycerol => Cardiolipin. 2 Phosphatidylglycerol <=> Cardiolipin + Glycerol (R07390, EC 2.7.8.-). Catalysed by cardiolipin synthase A/B: TM49_18205.
  CDP-diacylglycerol => Phosphatidylcholine. CDP-diacylglycerol + Choline <=> CMP + Phosphatidylcholine (R05794, EC 2.7.8.24). Catalysed by phosphatidylcholine synthase: TM49_16295.
